A KEGG organism pathway
Organism: Malurus melanocephalus (red-backed fairy wren) (Eukaryotes > Animals > Birds > Passeriformes)
Derived from the reference map by orthology, which does not show that the pathway is active here.

Interactions and regulation (reference wiring, genes placed by orthology)
* Key: -> activation, -| inhibition, => induced expression, =| repressed expression, --- binding, -+- dissociation, ..> indirect effect, -/- lost interaction, ... state change.
* AMFR -> the complex of RPS27A/UBC + MFN1 group (MFN1, MFN2, RHOT1, FKBP8, TOMM70, 130575795 [FKBP8]) (ubiquitination)
* SMURF2/SMURF1 -> the complex of RPS27A/UBC + MFN1 group (ubiquitination)
* TRAF2 -> the complex of RPS27A/UBC + MFN1 group (ubiquitination)
* MARCHF5 -> the complex of RPS27A/UBC + MFN1 group (ubiquitination)
* AMBRA1 -> PINK1; 130587469 [HUWE1]
* PINK1 -> BCL2L1 (phosphorylation)
* BCL2L1 -| PGAM5
* PGAM5 -| FUNDC1 (dephosphorylation)
* FUNDC1 --- GABARAPL1 group (GABARAPL1, GABARAPL2, MAP1LC3C, MAP1LC3B, 130587889 [GABARAP], 130585934 [MAP1LC])
* 130587469 [HUWE1] -> the complex of RPS27A/UBC + MFN1 group (ubiquitination)
* the complex of PINK1 + TOMM40L + TOMM70 + TOMM20 + TOMM7 -> SIAH1; ARIH1; BECN1
* the complex of PINK1 + TOMM40L + TOMM70 + TOMM20 + TOMM7 -> PRKN (phosphorylation)
* ARIH1 -> the complex of RPS27A/UBC + MFN1 group (ubiquitination)
* SIAH1 -> the complex of RPS27A/UBC + MFN1 group (ubiquitination)
* PRKN -> the complex of RPS27A/UBC + MFN1 group (ubiquitination)
* PRKN -| MFN2
* MFN2 --- OPA1
* MUL1/130574118 [MUL1] -> the complex of RPS27A/UBC + MFN1 group (ubiquitination)
* TBK1 -> SQSTM1; OPTN (phosphorylation)
* SQSTM1 --- GABARAPL1 group
* OPTN --- GABARAPL1 group
* USP8 -> PRKN
* USP15 -| MFN1 group
* MFN1 group --- TAX1BP1; SQSTM1; OPTN; NBR1
* TAX1BP1 --- GABARAPL1 group
* NBR1 --- GABARAPL1 group
* USP30 -| MFN1 group
* CSNK2A1/CSNK2A2/CSNK2B -| FUNDC1 (phosphorylation)
* SRC -| FUNDC1 (phosphorylation)
* ULK1 -> FUNDC1; BNIP3 (phosphorylation)
* BNIP3 --- GABARAPL1 group
* EIF2AK3 phosphorylates EIF2S1
* EIF2S1 -> ATF4
* ATF4 => PRKN
* HRAS group (HRAS, KRAS, NRAS, MRAS, RRAS2) -> HIF1A (indirect effect)
* HIF1A => BNIP3
* MAPK8/MAPK10/MAPK9 -> JUN (phosphorylation)
* E2F1 => BNIP3
* BCL2L13 --- GABARAPL1 group
* FKBP8/130575795 [FKBP8] --- GABARAPL1 group
* MUL1/130574118 [MUL1] --- GABARAPL1 group
* SAMM50 --- GABARAPL1 group
* PHB2 --- GABARAPL1 group
* NLRX1 --- GABARAPL1 group
* MTX2/MTX3/MTX1 --- GABARAPL1 group
* FOXO3 -> CITED2
* RABGEF1 -> RAB5A group (RAB5A, RAB5C, 130586890 [RAB5B], 130588081 [RAB5B])
* the complex of MON1A/130586453 [MON1] + CCZ1 -> RAB7A/RAB7B
* PRKN -> MITF; TFEB (indirect effect)
* TBC1D15 -> RAB7A/RAB7B

Genes
* AMBRA1 (130572997): activating molecule in BECN1-regulated autophagy protein 1 isoform X1 [K17985]
* PINK1 (130585073): serine/threonine-protein kinase PINK1, mitochondrial [K05688; EC 2.7.11.1]
* TOMM7 (130584736): mitochondrial import receptor subunit TOM7 homolog [K17771]
* TOMM40L (130587437): mitochondrial import receptor subunit TOM40B [K11518]
* TOMM20 (130574931): mitochondrial import receptor subunit TOM20 homolog [K17770]
* TOMM70 (130572453): mitochondrial import receptor subunit TOM70 [K17768]
* PRKN (130576043): E3 ubiquitin-protein ligase parkin [K04556; EC 2.3.2.31]
* MARCHF5 (130582453): E3 ubiquitin-protein ligase MARCHF5 isoform X1 [K10660; EC 2.3.2.27]
* TRAF2 (130584583): TNF receptor-associated factor 2 isoform X1 [K03173; EC 2.3.2.27]
* SMURF2 (130575160): E3 ubiquitin-protein ligase SMURF2 [K04678; EC 2.3.2.26]
* SMURF1 (130575710): E3 ubiquitin-protein ligase SMURF1 isoform X1 [K04678; EC 2.3.2.26]
* AMFR (130572702): E3 ubiquitin-protein ligase AMFR [K10636; EC 2.3.2.36]
* 130574118: LOW QUALITY PROTEIN: mitochondrial ubiquitin ligase activator of nfkb 1-A-like [K15688; EC 2.3.2.27]
* MUL1 (130585069): mitochondrial ubiquitin ligase activator of NFKB 1 [K15688; EC 2.3.2.27]
* 130587469: E3 ubiquitin-protein ligase HUWE1-like [K10592; EC 2.3.2.26]
* SIAH1 (130579099): E3 ubiquitin-protein ligase SIAH1 isoform X1 [K04506; EC 2.3.2.27]
* ARIH1 (130580936): LOW QUALITY PROTEIN: E3 ubiquitin-protein ligase ARIH1 [K11968; EC 2.3.2.31]
* MFN1 (130581531): mitofusin-1 [K21356; EC 3.6.5.-]
* MFN2 (130583483): mitofusin-2 [K06030; EC 3.6.5.-]
* RHOT1 (130575145): mitochondrial Rho GTPase 1 isoform X1 [K07870; EC 3.6.5.-]
* RPS27A (130583091): ubiquitin-40S ribosomal protein S27a [K02977]
* UBC (130577002): polyubiquitin-C [K08770]
* TAX1BP1 (130573217): tax1-binding protein 1 isoform X1 [K21347]
* SQSTM1 (130579341): sequestosome-1 isoform X1 [K14381]
* OPTN (130573765): optineurin [K19946]
* NBR1 (130581411): next to BRCA1 gene 1 protein isoform X1 [K17987]
* TBK1 (130579914): serine/threonine-protein kinase TBK1 isoform X1 [K05410; EC 2.7.11.10]
* GABARAPL1 (130576136): gamma-aminobutyric acid receptor-associated protein-like 1 [K08341]
* 130587889: gamma-aminobutyric acid receptor-associated protein-like [K08341]
* GABARAPL2 (130583607): gamma-aminobutyric acid receptor-associated protein-like 2 [K08341]
* 130585934: microtubule-associated proteins 1A/1B light chain 3A [K10435]
* MAP1LC3C (130572348): microtubule-associated proteins 1A/1B light chain 3C [K10435]
* MAP1LC3B (130583519): microtubule-associated proteins 1A/1B light chain 3B [K10435]
* BECN1 (130581420): beclin-1 [K08334]
* USP8 (130575789): ubiquitin carboxyl-terminal hydrolase 8 isoform X1 [K11839; EC 3.4.19.12]
* USP15 (130579818): ubiquitin carboxyl-terminal hydrolase 15 isoform X1 [K21343; EC 3.4.19.12]
* USP30 (130580529): ubiquitin carboxyl-terminal hydrolase 30 [K11851; EC 3.4.19.12]
* BCL2L1 (130573542): bcl-2-like protein 1 [K04570]
* PGAM5 (130575291): serine/threonine-protein phosphatase PGAM5, mitochondrial isoform X1 [K15637; EC 3.1.3.16]
* CSNK2A1 (130573549): casein kinase II subunit alpha [K03097; EC 2.7.11.1]
* CSNK2A2 (130579491): casein kinase II subunit alpha' [K03097; EC 2.7.11.1]
* CSNK2B (130588028): casein kinase II subunit beta [K03115]
* SRC (130580703): proto-oncogene tyrosine-protein kinase Src isoform X1 [K05704; EC 2.7.10.2]
* ULK1 (130579632): serine/threonine-protein kinase ULK1 [K21357; EC 2.7.11.1]
* FUNDC1 (130580609): FUN14 domain-containing protein 1 [K17986]
* BNIP3 (130584802): BCL2/adenovirus E1B 19 kDa protein-interacting protein 3 [K15464]
* BCL2L13 (130588978): bcl-2-like protein 13 [K15485]
* 130575795: peptidyl-prolyl cis-trans isomerase FKBP8-like [K09574; EC 5.2.1.8]
* FKBP8 (130586482): peptidyl-prolyl cis-trans isomerase FKBP8 [K09574; EC 5.2.1.8]
* SAMM50 (130585139): sorting and assembly machinery component 50 homolog [K07277]
* PHB2 (130574786): prohibitin-2 [K17081]
* NLRX1 (130584697): NLR family member X1 isoform X1 [K12653]
* MTX2 (130572194): LOW QUALITY PROTEIN: metaxin-2 [K17776]
* MTX3 (130572280): metaxin-3 isoform X1 [K17776]
* MTX1 (130584669): metaxin-1 [K17776]
* EIF2AK3 (130589245): eukaryotic translation initiation factor 2-alpha kinase 3 [K08860; EC 2.7.11.1]
* EIF2S1 (130574313): eukaryotic translation initiation factor 2 subunit 1 [K03237]
* ATF4 (130587762): cyclic AMP-dependent transcription factor ATF-4 [K04374]
* MAPK8 (130576378): mitogen-activated protein kinase 8 isoform X1 [K04440; EC 2.7.11.24]
* MAPK10 (130581501): mitogen-activated protein kinase 10 isoform X1 [K04440; EC 2.7.11.24]
* MAPK9 (130577953): mitogen-activated protein kinase 9 [K04440; EC 2.7.11.24]
* JUN (130576048): transcription factor Jun [K04448]
* HRAS (130576649): GTPase HRas [K02833]
* KRAS (130576123): GTPase KRas isoform X1 [K07827]
* NRAS (130578859): GTPase NRas [K07828]
* MRAS (130572817): ras-related protein M-Ras [K07831]
* RRAS2 (130575648): ras-related protein R-Ras2 [K07830]
* E2F1 (130581202): transcription factor E2F1 [K17454]
* HIF1A (130580947): hypoxia-inducible factor 1-alpha [K08268]
* SP1 (130586745): transcription factor Sp1 isoform X1 [K04684]
* FOXO3 (130589035): forkhead box protein O3 [K09408]
* CITED2 (130576326): cbp/p300-interacting transactivator 2 [K21361]
* MITF (130573733): microphthalmia-associated transcription factor isoform X1 [K09455]
* TFEB (130586837): transcription factor EB [K15590]
* RABGEF1 (130585155): rab5 GDP/GTP exchange factor isoform X1 [K20131]
* RAB5A (130582771): ras-related protein Rab-5A [K07887]
* 130586890: ras-related protein Rab-5B-like [K07888]
* 130588081: ras-related protein Rab-5B [K07888]
* RAB5C (130581432): ras-related protein Rab-5C [K07889]
* 130586453: vacuolar fusion protein MON1 homolog B-like [K20195]
* MON1A (130574681): vacuolar fusion protein MON1 homolog A [K20195]
* CCZ1 (130585705): vacuolar fusion protein CCZ1 homolog [K27045]
* RAB7A (130589087): ras-related protein Rab-7a [K07897; EC 3.6.5.2]
* RAB7B (130585763): ras-related protein Rab-7b isoform X1 [K07898]
* TBC1D15 (130580415): TBC1 domain family member 15 [K20168]
* ATG9A (130574392): autophagy-related protein 9A [K17907]
* ATG9B (130574591): autophagy-related protein 9B [K17907]
* OPA1 (130585052): dynamin-like 120 kDa protein, mitochondrial isoform X1 [K17079; EC 3.6.5.5]
* VCP (130575605): transitional endoplasmic reticulum ATPase [K13525]

The pathway described above: Mitophagy - animal - Malurus melanocephalus (red-backed fairy wren)
KEGG pathway mmea04137
Class: Cellular Processes > Transport and catabolism

Mitochondria act as the energy powerhouse of the cell, and are essential for eukaryotic cells to grow and function normally. However, deleterious byproducts of oxidative phosphorylation process called reactive oxidative species (ROS) lead to mitochondrial dysfunction. If the damage is too excessive to be repaired, such mitochondria are selectively recognized and targeted for degradation by a specific mode of autophagy, termed mitophagy. The loss of the mitochondrial membrane potential can induce mitophagy, involving the kinase PINK1 and the E3 ligase Parkin. PINK1 serves as the sensor for the mitochondrial depolarization and recruits Parkin, followed by ubiquitin-dependent recruitment of mitophagy receptors. There are also several PINK1/Parkin-independent mitophagy pathways, in which a group of LIR-containing receptors are required in response to different stimuli. Mitophagy contributes to the maintenance of a healthy mitochondrial network and the prevention of programmed cell death.
